MapMan bin: Photosynthesis > photophosphorylation > photosystem II > assembly > thylakoid biogenesis factor (CPSFL1)
Species: Triticum turgidum
Database: MapMan bin assignment (PLAZA 5.0)
Identifier: 1.1.1.3.25
Parent bin: Photosynthesis > photophosphorylation > photosystem II > assembly

Genes assigned to this bin (2):
- TRITD7Av1G245500
- TRITD7Bv1G193810
